Glyoxylate cycle in Amanita thiersii Skay4041

Class: Carbohydrate metabolism. Proteins placed by automatic annotation (unreviewed entries).

Sub-pathway: (S)-malate from isocitrate
Step 2 of 2: malate synthase (EC 2.3.3.9). Genes: AMATHDRAFT_73147 (A0A2A9NWD1)
  glyoxylate + acetyl-CoA + H2O = (S)-malate + CoA + H(+) [RHEA:18181]
